Pathway: Nucleotide excision repair - Thermospira aquatica
KEGG pathway taqu03420
Organism: Thermospira aquatica (Prokaryotes > Bacteria > Spirochaetota > Thermospira)
The steps and any description are KEGG's general ones. This genome's genes are matched to them by orthology.
Only part of this genome's gene assignments is listed here.
Class: Genetic Information Processing > Replication and repair

Nucleotide excision repair (NER) is a mechanism to recognize and repair bulky DNA damage caused by compounds, environmental carcinogens, and exposure to UV-light. In humans hereditary defects in the NER pathway are linked to at least three diseases: xeroderma pigmentosum (XP), Cockayne syndrome (CS), and trichothiodystrophy (TTD). The repair of damaged DNA involves at least 30 polypeptides within two different sub-pathways of NER known as transcription-coupled repair (TCR-NER) and global genome repair (GGR-NER). TCR refers to the expedited repair of lesions located in the actively transcribed strand of genes by RNA polymerase II (RNAP II). In GGR-NER the first step of damage recognition involves XPC-hHR23B complex together with XPE complex (in prokaryotes, uvrAB complex). The following steps of GGR-NER and TCR-NER are similar.

## Genes
* ligA (KDW03_05635): NAD-dependent DNA ligase LigA [K01972; EC 6.5.1.2]
* polA (KDW03_07520): DNA polymerase I [K02335; EC 2.7.7.7]
* uvrA (KDW03_08250): excinuclease ABC subunit A [K03701]
* uvrB (KDW03_11210): excinuclease ABC subunit B [K03702]
* KDW03_11600: helicase-associated domain-containing protein [K10843; EC 5.6.2.4]
